A KEGG organism pathway
Organism: Pseudomonas xantholysinigenes (Prokaryotes > Bacteria > other Gammaproteobacteria > Pseudomonas)
Genes are placed on KEGG's reference pathway by orthology. The organism may not use every step.
Only part of this genome's gene assignments is listed here.

Genes
* HU772_009965: NADP-dependent isocitrate dehydrogenase [K00031; EC 1.1.1.42]
* icd (HU772_015310): NADP-dependent isocitrate dehydrogenase [K00031; EC 1.1.1.42]
* HU772_013085: hydroxymethylglutaryl-CoA lyase [K01640; EC 4.1.3.4]
* fadD1 (HU772_017870): long-chain-fatty-acid--CoA ligase FadD1 [K01897; EC 6.2.1.3]
* fadD2 (HU772_017875): long-chain-fatty-acid--CoA ligase FadD2 [K01897; EC 6.2.1.3]
* nudC (HU772_009880): NAD(+) diphosphatase [K03426; EC 3.6.1.22]
* katE (HU772_000390): catalase HPII [K03781; EC 1.11.1.6]
* HU772_002605: catalase [K03781; EC 1.11.1.6]
* HU772_011290: catalase family peroxidase [K03781; EC 1.11.1.6]
* katB (HU772_012430): catalase KatB [K03781; EC 1.11.1.6]
* HU772_004870: superoxide dismutase [Fe] [K04564; EC 1.15.1.1]
* HU772_020075: superoxide dismutase [K04564; EC 1.15.1.1]

Name of this pathway: Peroxisome - Pseudomonas xantholysinigenes
KEGG pathway pxn04146
Class: Cellular Processes > Transport and catabolism
